Coenzyme metabolism > chlorophyll metabolism > chlorophyll biosynthesis
Oryza sativa Japonica Group, MapMan bin assignment (MapMan store resource 541)

Identifier: 7.13.1
Parent bin: Coenzyme metabolism > chlorophyll metabolism
Child terms with annotated genes: Coenzyme metabolism > chlorophyll metabolism > chlorophyll biosynthesis > magnesium-chelatase complex (5); Coenzyme metabolism > chlorophyll metabolism > chlorophyll biosynthesis > Mg-protoporphyrin IX O-methyltransferase (CHLM) (1); Coenzyme metabolism > chlorophyll metabolism > chlorophyll biosynthesis > Mg-protoporphyrin IX monomethylester cyclase complex (2); Coenzyme metabolism > chlorophyll metabolism > chlorophyll biosynthesis > protochlorophyllide oxidoreductase (POR) activities (5); Coenzyme metabolism > chlorophyll metabolism > chlorophyll biosynthesis > chlorophyll synthase (CHLG) (1); Coenzyme metabolism > chlorophyll metabolism > chlorophyll biosynthesis > chlorophyllide a oxygenase (CAO) (2); Coenzyme metabolism > chlorophyll metabolism > chlorophyll biosynthesis > divinyl chlorophyllide-a 8-vinyl-reductase (DVR) (1); Coenzyme metabolism > chlorophyll metabolism > chlorophyll biosynthesis > de novo phytyl-diphosphate biosynthesis (2)

Coenzyme metabolism > chlorophyll metabolism > chlorophyll biosynthesis > magnesium-chelatase complex (5):
- LOC4332690 (magnesium-chelatase subunit ChlH, chloroplastic-like)
- LOC4333259 (magnesium-chelatase subunit ChlI, chloroplastic-like)
- LOC4334537 (magnesium-chelatase subunit ChlD, chloroplastic-like)
- LOC4344148 (magnesium-chelatase subunit ChlH, chloroplastic)
- LOC4350255 (tetrapyrrole-binding protein, chloroplastic)

Coenzyme metabolism > chlorophyll metabolism > chlorophyll biosynthesis > Mg-protoporphyrin IX O-methyltransferase (CHLM) (1):
LOC4340015

Coenzyme metabolism > chlorophyll metabolism > chlorophyll biosynthesis > Mg-protoporphyrin IX monomethylester cyclase complex (2):
- LOC4332730 (uncharacterized LOC4332730)
- LOC4326901 (magnesium-protoporphyrin IX monomethyl ester [oxidative] cyclase, chloroplastic)

Coenzyme metabolism > chlorophyll metabolism > chlorophyll biosynthesis > protochlorophyllide oxidoreductase (POR) activities (5):
- LOC4332290 (protein CHAPERONE-LIKE PROTEIN OF POR1, chloroplastic)
- LOC4337415 (protochlorophyllide reductase A, chloroplastic-like)
- LOC4345581 (protein CHAPERONE-LIKE PROTEIN OF POR1, chloroplastic)
- LOC4346927 (protein CHAPERONE-LIKE PROTEIN OF POR1, chloroplastic)
- LOC4349004 (protochlorophyllide reductase B, chloroplastic-like)

Coenzyme metabolism > chlorophyll metabolism > chlorophyll biosynthesis > chlorophyll synthase (CHLG) (1):
LOC4338498

Coenzyme metabolism > chlorophyll metabolism > chlorophyll biosynthesis > chlorophyllide a oxygenase (CAO) (2):
- LOC4349430 (chlorophyllide a oxygenase, chloroplastic-like)
- LOC4349433 (chlorophyllide a oxygenase, chloroplastic-like)

Coenzyme metabolism > chlorophyll metabolism > chlorophyll biosynthesis > divinyl chlorophyllide-a 8-vinyl-reductase (DVR) (1):
LOC4332843

Coenzyme metabolism > chlorophyll metabolism > chlorophyll biosynthesis > de novo phytyl-diphosphate biosynthesis (2):
- LOC4326207 (uncharacterized LOC4326207)
- LOC4330711 (geranylgeranyl diphosphate reductase, chloroplastic-like)
